Hexose metabolism in Azospirillum palustre

Class: Carbohydrate metabolism. Proteins placed by automatic annotation (unreviewed entries).

Member: aldose 1-epimerase (EC 5.1.3.3). Genes: CRT60_17710 (A0A2B8BDB4), CRT60_05205 (A0A2B8BID9)
  alpha-D-glucose = beta-D-glucose [RHEA:10264]
